partial TCA cycle (obligate autotrophs) in Chlorella ohadii
Subsystem of Chlorella Ohadii GEM (fayazsoleymani/c_ohadii_GEM), a genome-scale metabolic model of Chlorella ohadii. It holds 10 reactions and 25 genes.
The model file names no subsystems; reactions are grouped by the subsystem or pathway that their identifiers have in BiGG, VMH, KEGG or MetaCyc, so a group may be only a fragment of its pathway.

reaction | equation | compartment | EC | gene rule | PMID
arm_CITSYN-RXN: citrate synthase | oxaloacetate [mitochondrion] + H2O [mitochondrion] + acetyl-CoA [mitochondrion] -> pmet_CITSYN-RXN [0] | several | 2.3.3.3, 2.3.3.16, 2.3.3.1 | KAI7838690.1 or KAI7839387.1 or KAI7837259.1 or KAI7838692.1 or KAI7838041.1 or KAI7838691.1 | -
arm_PEPCARBOX-RXN: phosphoenolpyruvate carboxylase | phosphoenolpyruvate [cytoplasm] + hydrogencarbonate [cytoplasm] -> pmet_PEPCARBOX-RXN [0] | several | 4.1.1.31 | KAI7840423.1 or KAI7840424.1 or KAI7846334.1 | -
SUCCCOASYN-RXN: succinyl-CoA synthetase;succinyl-CoA ligase;succinate-CoA ligase;succinyl-CoA synthetase (ADP-forming);Succinyl-CoA ligase | ATP + coenzyme A + succinate -> ADP + phosphate + succinyl-CoA | mitochondrion | 6.2.1.5 | KAI7836378.1 and KAI7836379.1 and KAI7839672.1 | -
FUMHYDR-RXN_r: fumarase;fumarase B;fumarate hydratase;fumarase C;fumarase A | H2O + fumarate -> (S)-malate | mitochondrion | 4.2.1.2 | KAI7836418.1 | -
arm_MALATE-DEH-RXN: malate dehydrogenase;malate dehydrogenase (NAD-linked);malate dehydrogenase (NAD) | (S)-malate [mitochondrion] + NAD+ [mitochondrion] -> pmet_MALATE-DEH-RXN [0] | several | 1.1.1.37 | (KAI7836254.1 and KAI7845353.1) or KAI7836927.1 or KAI7845195.1 | -
ASPAMINOTRANS-RXN_r: aspartate aminotransferase;aspartate transaminase_mitochondrion | L-glutamate + oxaloacetate -> 2-oxoglutarate + L-aspartate | mitochondrion | 2.6.1.1 | KAI7843901.1 or KAI7836238.1 | -
ISOCITDEH-RXN: NADP+-dependent isocitrate dehydrogenase;NADP-dependent isocitrate dehydrogenase | NADP+ [cytoplasm] + THREO-DS-ISO-CITRATE [cytoplasm] + 8.87381e-06 prot_KAI7841107.1 [0] -> 2-oxoglutarate [cytoplasm] + CO2 [cytoplasm] + NADPH [cytoplasm] | several | 1.1.1.42 | KAI7835418.1 | - Closed in the default model.
GLUTDEHYD-RXN_r: glutamate dehydrogenase (NADP-dependent);glutamate dehydrogenase 1 (NADP-dependent);L-glutamate:NADP+ oxidoreductase (deaminating);glutamate dehydrogenase 2 (NADP-dependent) | 2-oxoglutarate + ammonium + NADPH + H+ -> NADP+ + H2O + L-glutamate | cytoplasm | 1.4.1.4 | KAI7836555.1 or KAI7837766.1 or KAI7840204.1 or KAI7843170.1 | -
ACONITATEDEHYDR-RXN: citrate dehydratase;aconitase;aconitate hydratase;citrate hydro-lyase;citrate hydro-lyase (cis-aconitate-forming);Cytoplasmic aconitate hydratase | citrate [mitochondrion] + 7.13179e-05 prot_KAI7840714.1 [0] -> H2O [mitochondrion] + cis-Aconitate [mitochondrion] | several | - | KAI7840319.1 | - Closed in the default model.
ACONITATEHYDR-RXN: D-threo-isocitrate hydro-lyase (cis-aconitate-forming);aconitate hydratase;aconitase | H2O [mitochondrion] + cis-Aconitate [mitochondrion] + 6.92261e-05 prot_KAI7840564.1 [0] -> D-threo-isocitrate [mitochondrion] | several | - | KAI7840319.1 | - Closed in the default model.